L-valine biosynthesis in Idiomarina xiamenensis 10-D-4

Class: Amino-acid biosynthesis. Proteins placed by automatic annotation (unreviewed entries).

Sub-pathway: L-valine from pyruvate
Step 4 of 4: branched-chain-amino-acid transaminase (EC 2.6.1.42). Genes: ilvE (A10D4_06456, K2KPG4)
  L-isoleucine + 2-oxoglutarate = (S)-3-methyl-2-oxopentanoate + L-glutamate [RHEA:24801]
  L-valine + 2-oxoglutarate = 3-methyl-2-oxobutanoate + L-glutamate [RHEA:24813]
  L-leucine + 2-oxoglutarate = 4-methyl-2-oxopentanoate + L-glutamate [RHEA:18321]
